L-isoleucine biosynthesis in Microbacterium oleivorans

Class: Amino-acid biosynthesis. Proteins placed by automatic annotation (unreviewed entries).

Sub-pathway: L-isoleucine from 2-oxobutanoate
Step 1 of 4: acetolactate synthase (EC 2.2.1.6). Genes: BW34_00553 (A0A031FZA8), BW34_00552 (A0A031G074)
  2 pyruvate + H(+) = (2S)-2-acetolactate + CO2 [RHEA:25249]
Step 2 of 4: ketol-acid reductoisomerase (NADP(+)) (EC 1.1.1.86); ketol-acid reductoisomerase [NAD(P)(+)] (EC 1.1.1.383). Genes: ilvC (BW34_00551, A0A031G0C3)
  (2R)-2,3-dihydroxy-3-methylbutanoate + NADP(+) = (2S)-2-acetolactate + NADPH + H(+) [RHEA:22068]
  (2R,3R)-2,3-dihydroxy-3-methylpentanoate + NADP(+) = (S)-2-ethyl-2-hydroxy-3-oxobutanoate + NADPH + H(+) [RHEA:13493]
Step 3 of 4: dihydroxy-acid dehydratase (EC 4.2.1.9). Genes: ilvD (BW34_00554, A0A031FYI1)
  (2R)-2,3-dihydroxy-3-methylbutanoate = 3-methyl-2-oxobutanoate + H2O [RHEA:24809]
  (2R,3R)-2,3-dihydroxy-3-methylpentanoate = (S)-3-methyl-2-oxopentanoate + H2O [RHEA:27694]
Step 4 of 4: branched-chain-amino-acid transaminase (EC 2.6.1.42). Genes: ilvE (BW34_00544, A0A031FYH1)
  L-isoleucine + 2-oxoglutarate = (S)-3-methyl-2-oxopentanoate + L-glutamate [RHEA:24801]
  L-leucine + 2-oxoglutarate = 4-methyl-2-oxopentanoate + L-glutamate [RHEA:18321]
  L-valine + 2-oxoglutarate = 3-methyl-2-oxobutanoate + L-glutamate [RHEA:24813]

Not placed at a step:
Other members. Genes: BW34_02170 (A0A031FRZ7)
